NAD(+) biosynthesis in Hydrogenophilus thermoluteolus

Class: Cofactor biosynthesis. Proteins placed by automatic annotation (unreviewed entries).

Sub-pathway: iminoaspartate from L-aspartate (oxidase route)
Step 1 of 1: L-aspartate oxidase (EC 1.4.3.16). Genes: HPTL_0352 (A0A2Z6DW07)
  L-aspartate + O2 = iminosuccinate + H2O2 [RHEA:25876]

Sub-pathway: quinolinate from iminoaspartate
Step 1 of 1: quinolinate synthase (EC 2.5.1.72). Genes: nadA (HPTL_1977, A0A2Z6E0C1)
  iminosuccinate + dihydroxyacetone phosphate = quinolinate + phosphate + 2 H2O + H(+) [RHEA:25888]

Sub-pathway: nicotinate D-ribonucleotide from quinolinate
Step 1 of 1: nicotinate-nucleotide diphosphorylase (carboxylating) (EC 2.4.2.19). Genes: nadC (HPTL_1036, A0A2Z6DXY2)
  nicotinate beta-D-ribonucleotide + CO2 + diphosphate = quinolinate + 5-phospho-alpha-D-ribose 1-diphosphate + 2 H(+) [RHEA:12733]

Sub-pathway: deamido-NAD(+) from nicotinate D-ribonucleotide
Step 1 of 1: nicotinate-nucleotide adenylyltransferase (EC 2.7.7.18). Genes: nadD (HPTL_0221, A0A2Z6DVM2)
  nicotinate beta-D-ribonucleotide + ATP + H(+) = deamido-NAD(+) + diphosphate [RHEA:22860]

Sub-pathway: NAD(+) from deamido-NAD(+) (L-Gln route)
Step 1 of 1: NAD(+) synthase (glutamine-hydrolyzing) (EC 6.3.5.1). Genes: nadE (HPTL_0640, A0A2Z6DX45)
  deamido-NAD(+) + L-glutamine + ATP + H2O = L-glutamate + AMP + diphosphate + NAD(+) + H(+) [RHEA:24384]
